A KEGG organism pathway
Organism: Pogoniulus pusillus (red-fronted tinkerbird) (Eukaryotes > Animals > Birds > other Telluraves)
The steps and any description are KEGG's general ones. This genome's genes are matched to them by orthology.
Only part of this genome's gene assignments is listed here.

Interactions and regulation (reference wiring, genes placed by orthology)
  Key: -> activation, -| inhibition, => induced expression, =| repressed expression, --- binding, -+- dissociation, ..> indirect effect, -/- lost interaction, ... state change.
  CYBB -> CAMK2G group (CAMK2G, CAMK2D, CAMK2A, 135174079 [CAMK2])
  CAMK2G group -> the complex of SLC25A6/SLC25A4/SLC25A5 + VDAC1/VDAC2/VDAC3 + PPID (indirect effect)
  TNFSF10 -> 135192466 [TNFRSF10A_B]
  135192466 [TNFRSF10A_B] -> RIPK1
  135175363 [TNFRSF1A] -> TRADD
  TRADD --- TRAF5; RIPK1
  TRAF5 --- the complex of BIRC2/XIAP + SHARPIN
  the complex of BIRC2/XIAP + SHARPIN -| RIPK1 (ubiquitination)
  SHARPIN --- BIRC2/XIAP; SPATA2L/SPATA2
  SPATA2L/SPATA2 -> CYLD/135181328 [CYLD]
  CYLD/135181328 [CYLD] -> RIPK1
  FADD --- 135184738 [CASP8]
  135184738 [CASP8] -| CYLD/135181328 [CYLD]; RIPK1
  CFLAR -| 135184738 [CASP8]
  the complex of VDAC1/VDAC2/VDAC3 + PPID --- SLC25A6/SLC25A4/SLC25A5
  135173547 [IFNA]/135193079 [IFNB]/135187398 [IFNG] -> IFNAR1 group (IFNAR1, IFNAR2, IFNGR1, IFNGR2)
  IFNAR1 group -> JAK1/JAK2/JAK3
  JAK1/JAK2/JAK3 -> STAT3 group (STAT3, STAT6, 135187326 [STAT1], 135187771 [STAT4], 135191731 [STAT5B])
  STAT3 group => EIF2AK2; RIPK1
  RIPK1 -| SLC25A6/SLC25A4/SLC25A5 (indirect effect)
  EIF2AK2 -> RIPK1
  SQSTM1 -> RIPK1
  HSP90AA1 -> RIPK1
  Calcium cation -> PLA2G4A group (PLA2G4A, PLA2G4F, 135176854 [PLA2G4], 135176867 [PLA2G4], 135176873 [PLA2G4], 135176885 [PLA2G4]); CAPN11/CAPN2
  MAPK8/MAPK10/MAPK9 -| FTH1 (indirect effect)
  PARP1 -> Calcium cation
  CAPN11/CAPN2 -> BID
  TLR3 -> TICAM1
  HSP90AA1 -> MLKL
  MLKL -> PGAM5
  PGAM5 -> DNM1L (dephosphorylation)
  135175600 [H2A]/135182551 [H2A]/135191048 [H2A] --- AIFM1
  CHMP2B group (CHMP2B, CHMP3, CHMP4C, CHMP6, VPS4A, VPS4B, CHMP1B, CHMP1A, CHMP5, CHMP7) --- MLKL
  MLKL -> TRPM7

Genes
  GLUD1 (135176236): glutamate dehydrogenase (NAD(P)+) [K00261; EC 1.4.1.3]
  FTH1 (135186067): ferritin heavy chain [K00522; EC 1.16.3.1]
  PYGL (135175278): glycogen phosphorylase [K00688; EC 2.4.1.1]
  PYGB (135186699): glycogen phosphorylase [K00688; EC 2.4.1.1]
  CAPN11 (135183616): calpain-1 [K01367; EC 3.4.22.52]
  GLUL (135177757): glutamine synthetase [K01915; EC 6.3.1.2]
  135190031: glutamine synthetase [K01915; EC 6.3.1.2]
  BCL2 (135184784): apoptosis regulator Bcl-2 [K02161]
  FADD (135185871): FAS-associated death domain protein [K02373]
  RIPK1 (135184902): receptor-interacting serine/threonine-protein kinase 1 [K02861; EC 2.7.11.1]
  135175363: tumor necrosis factor receptor superfamily member 1A [K03158]
  TRADD (135184569): tumor necrosis factor receptor type 1-associated DEATH domain protein [K03171]
  CAPN2 (135186653): calpain-2 [K03853; EC 3.4.22.53]
  HSP90AA1 (135190145): molecular chaperone HtpG [K04079]
  FASLG (135177855): tumor necrosis factor ligand superfamily member 6 [K04389]
  135184738: caspase-8-like isoform X1 [K04398; EC 3.4.22.61]
  MAPK8 (135176115): mitogen-activated protein kinase 8/9/10 (c-Jun N-terminal kinase) [K04440; EC 2.7.11.24]
  MAPK10 (135178601): mitogen-activated protein kinase 8/9/10 (c-Jun N-terminal kinase) [K04440; EC 2.7.11.24]
  MAPK9 (135185397): mitogen-activated protein kinase 8/9/10 (c-Jun N-terminal kinase) [K04440; EC 2.7.11.24]
  JAK2 (135193032): Janus kinase 2 [K04447; EC 2.7.10.2]
  135174079: calcium/calmodulin-dependent protein kinase (CaM kinase) II [K04515; EC 2.7.11.17]
  CAMK2G (135176167): calcium/calmodulin-dependent protein kinase (CaM kinase) II [K04515; EC 2.7.11.17]
  CAMK2D (135178702): calcium/calmodulin-dependent protein kinase (CaM kinase) II [K04515; EC 2.7.11.17]
  CAMK2A (135185371): calcium/calmodulin-dependent protein kinase (CaM kinase) II [K04515; EC 2.7.11.17]
  135192369: interleukin 1 beta [K04519]
  135187398: interferon gamma [K04687]
  STAT3 (135191732): signal transducer and activator of transcription 3 [K04692]
  TNFSF10 (135186944): tumor necrosis factor ligand superfamily member 10 [K04721]
  135192466: tumor necrosis factor receptor superfamily member 10A/B [K04722]
  CFLAR (135184631): CASP8 and FADD-like apoptosis regulator [K04724]
  XIAP (135184024): E3 ubiquitin-protein ligase XIAP [K04725; EC 2.3.2.27]
  BID (135182037): BH3 interacting domain death agonist [K04726]
  AIFM1 (135183921): apoptosis-inducing factor 1 [K04727; EC 1.-.-.-]
  TRPM7 (135183001): transient receptor potential cation channel subfamily M member 7 [K04982; EC 2.7.11.1]
  IFNAR1 (135180152): interferon receptor 1 [K05130]
  IFNAR2 (135180153): interferon receptor 2 [K05131]
  IFNGR1 (135189119): interferon gamma receptor 1 [K05132]
  IFNGR2 (135180157): interferon gamma receptor 2 [K05133]
  TLR3 (135178259): toll-like receptor 3 [K05401]
  135173547: interferon alpha-13-like [K05414]
  135193079: interferon-like [K05415]
  TICAM1 (135192048): toll-like receptor adapter molecule 1 [K05842]
  VDAC1 (135185450): voltage-dependent anion channel protein 1 [K05862]
  SLC25A6 (135175400): solute carrier family 25 (mitochondrial adenine nucleotide translocator), member 4/5/6/31 [K05863]
  SLC25A4 (135178249): solute carrier family 25 (mitochondrial adenine nucleotide translocator), member 4/5/6/31 [K05863]
  SLC25A5 (135184048): solute carrier family 25 (mitochondrial adenine nucleotide translocator), member 4/5/6/31 [K05863]
  PPID (135178142): peptidyl-prolyl isomerase D [K05864; EC 5.2.1.8]
  135181328: ubiquitin carboxyl-terminal hydrolase CYLD [K08601; EC 3.4.19.12]
  CYLD (135184517): ubiquitin carboxyl-terminal hydrolase CYLD [K08601; EC 3.4.19.12]
  MLKL (135184594): mixed lineage kinase domain-like [K08849; EC 2.7.11.1]
  TRAF5 (135186597): TNF receptor-associated factor 5 [K09849]
  TLR4 (135190105): toll-like receptor 4 [K10160]
  SHARPIN (135181374): RanBP-type and C3HC4-type zinc finger-containing protein 1 [K10630; EC 2.3.2.31]
  HMGB1 (135190895): high mobility group protein B1 [K10802]
  JAK1 (135177447): Janus kinase 1 [K11217; EC 2.7.10.2]
  JAK3 (135192074): Janus kinase 3 [K11218; EC 2.7.10.2]
  135187326: signal transducer and activator of transcription 1 [K11220]
  135187771: signal transducer and activator of transcription 4 [K11222]
  135191731: signal transducer and activator of transcription 5B [K11224]
  STAT6 (135174283): signal transducer and activator of transcription 6 [K11225]
  135175600: histone H2A-beta, sperm-like [K11251]
  135182551: histone H2A type 2-B [K11251]
  135191048: histone H2A [K11251]
  TNFAIP3 (135189221): tumor necrosis factor, alpha-induced protein 3 [K11859; EC 3.4.19.12]
  CHMP2B (135180085): charged multivesicular body protein 2B [K12192]
  CHMP3 (135179650): charged multivesicular body protein 3 [K12193]
  CHMP6 (135179218): charged multivesicular body protein 6 [K12195]
  VPS4A (135184434): vacuolar protein-sorting-associated protein 4 [K12196]
  VPS4B (135184788): vacuolar protein-sorting-associated protein 4 [K12196]
  CHMP1B (135183780): charged multivesicular body protein 1 [K12197]
  CHMP1A (135184417): charged multivesicular body protein 1 [K12197]
  CHMP5 (135178789): charged multivesicular body protein 5 [K12198]
  SMPD1 (135175798): sphingomyelin phosphodiesterase [K12350; EC 3.1.4.12]
  SQSTM1 (135185382): sequestosome 1 [K14381]
  VDAC2 (135176388): voltage-dependent anion channel protein 2 [K15040]
  VDAC3 (135192383): voltage-dependent anion channel protein 3 [K15041]
  CHMP7 (135192401): charged multivesicular body protein 7 [K15053]
  PGAM5 (135188973): serine/threonine-protein phosphatase PGAM5 [K15637; EC 3.1.3.16]
  BIRC2 (135189875): baculoviral IAP repeat-containing protein 2/3 [K16060]
  EIF2AK2 (135183574): eukaryotic translation initiation factor 2-alpha kinase 2 [K16195; EC 2.7.11.1]
  135176854: cytosolic phospholipase A2 epsilon-like isoform X1 [K16342; EC 3.1.1.4]
  135176867: cytosolic phospholipase A2 epsilon-like [K16342; EC 3.1.1.4]
  135176873: cytosolic phospholipase A2 epsilon-like [K16342; EC 3.1.1.4]
  135176885: cytosolic phospholipase A2 epsilon-like [K16342; EC 3.1.1.4]
  PLA2G4A (135177687): cytosolic phospholipase A2 [K16342; EC 3.1.1.4]
  PLA2G4F (135180700): cytosolic phospholipase A2 zeta [K16342; EC 3.1.1.4]
  DNM1L (135182051): dynamin 1-like protein [K17065; EC 3.6.5.5]
  SPATA2L (135184170): spermatogenesis-associated protein 2 [K17595]
  SPATA2 (135188573): spermatogenesis-associated protein 2 [K17595]
  CYBB (135179877): NADPH oxidase 2 [K21421; EC 1.-.-.-]
  PARP1 (135186675): poly [ADP-ribose] polymerase 1 [K24070; EC 2.4.2.30]
  CHMP4C (135181421): charged multivesicular body protein 4C [K24782]

Name of this pathway: Necroptosis - Pogoniulus pusillus (red-fronted tinkerbird)
KEGG pathway ppus04217
Class: Cellular Processes > Cell growth and death
